A KEGG organism pathway
Organism: Kwoniella dendrophila (Eukaryotes > Fungi > Basidiomycetes > Tremellomycetes)
Genes are placed on KEGG's reference pathway by orthology. The organism may not use every step.

## Reaction sequence 1 (genes listed for only part of it)
1. 5-Phospho-alpha-D-ribose 1-diphosphate <=> 1-(5-Phospho-D-ribosyl)-ATP. 1-(5-Phospho-D-ribosyl)-ATP + Diphosphate <=> ATP + 5-Phospho-alpha-D-ribose 1-diphosphate (R01071, EC 2.4.2.17). Catalysed by ATP phosphoribosyltransferase: L201_002130 (91092802).
2. 1-(5-Phospho-D-ribosyl)-ATP => Phosphoribosyl-AMP. 1-(5-Phospho-D-ribosyl)-ATP + H2O <=> Phosphoribosyl-AMP + Diphosphate (R04035, EC 3.6.1.31). Catalysed by phosphoribosyl-ATP pyrophosphohydrolase / phosphoribosyl-AMP cyclohydrolase / histidinol dehydrogenase: L201_003784 (91094454).
3. Phosphoribosyl-AMP => 5-(5-Phospho-D-ribosylaminoformimino)-1-(5-phosphoribosyl)-imidazole-4-carboxamide. Phosphoribosyl-AMP + H2O <=> 5-(5-Phospho-D-ribosylaminoformimino)-1-(5-phosphoribosyl)-imidazole-4-carboxamide (R04037, EC 3.5.4.19). Catalysed by phosphoribosyl-ATP pyrophosphohydrolase / phosphoribosyl-AMP cyclohydrolase / histidinol dehydrogenase: L201_003784.
4. 5-(5-Phospho-D-ribosylaminoformimino)-1-(5-phosphoribosyl)-imidazole-4-carboxamide => N-(5'-Phospho-D-1'-ribulosylformimino)-5-amino-1-(5''-phospho-D-ribosyl)-4-imidazolecarboxamide. Reaction R04640. No gene is listed for this step.
5. N-(5'-Phospho-D-1'-ribulosylformimino)-5-amino-1-(5''-phospho-D-ribosyl)-4-imidazolecarboxamide => D-erythro-1-(Imidazol-4-yl)glycerol 3-phosphate. N-(5'-Phospho-D-1'-ribulosylformimino)-5-amino-1-(5''-phospho-D-ribosyl)-4-imidazolecarboxamide + L-Glutamine <=> D-erythro-1-(Imidazol-4-yl)glycerol 3-phosphate + 1-(5'-Phosphoribosyl)-5-amino-4-imidazolecarboxamide + L-Glutamate (R04558, EC 4.3.2.10). Catalysed by imidazole glycerol-phosphate synthase: L201_007038 (91097707).
6. D-erythro-1-(Imidazol-4-yl)glycerol 3-phosphate => 3-(Imidazol-4-yl)-2-oxopropyl phosphate. Reaction R03457. No gene is listed for this step.
7. 3-(Imidazol-4-yl)-2-oxopropyl phosphate <=> L-Histidinol phosphate. L-Histidinol phosphate + 2-Oxoglutarate <=> 3-(Imidazol-4-yl)-2-oxopropyl phosphate + L-Glutamate (R03243, EC 2.6.1.9). Catalysed by histidinol-phosphate aminotransferase: L201_004945 (91095615).
8. L-Histidinol phosphate => L-Histidinol. L-Histidinol phosphate + H2O <=> L-Histidinol + Orthophosphate (R03013, EC 3.1.3.15). Catalysed by histidinol-phosphatase (PHP family): L201_001032 (91091704).
9. L-Histidinol => L-Histidinal. L-Histidinol + NAD+ <=> L-Histidinal + NADH + H+ (R03012, EC 1.1.1.23). Catalysed by phosphoribosyl-ATP pyrophosphohydrolase / phosphoribosyl-AMP cyclohydrolase / histidinol dehydrogenase: L201_003784.
10. L-Histidinal => L-Histidine. L-Histidinal + H2O + NAD+ <=> L-Histidine + NADH + H+ (R01163, EC 1.1.1.23). Catalysed by phosphoribosyl-ATP pyrophosphohydrolase / phosphoribosyl-AMP cyclohydrolase / histidinol dehydrogenase: L201_003784.

## Reaction sequence 2 (genes listed for only part of it)
1. L-Histidine => Hercynine. L-Histidine + 3 S-Adenosyl-L-methionine + H+ <=> Hercynine + 3 S-Adenosyl-L-homocysteine (R01169, EC 2.1.1.44). Catalysed by L-histidine Nalpha-methyltransferase / hercynylcysteine S-oxide synthase: L201_001667 (91092339).
2. Hercynine => S-(Hercyn-2-yl)-L-cysteine S-oxide. Hercynine + L-Cysteine + Oxygen <=> S-(Hercyn-2-yl)-L-cysteine S-oxide + H2O (R11014, EC 1.21.3.10). Catalysed by L-histidine Nalpha-methyltransferase / hercynylcysteine S-oxide synthase: L201_001667.
3. S-(Hercyn-2-yl)-L-cysteine S-oxide => Ergothioneine. Reaction R11023. No gene is listed for this step.

## Further reactions
* Imidazole-4-acetaldehyde => Imidazole-4-acetate. Imidazole-4-acetaldehyde + NAD+ + H2O <=> Imidazole-4-acetate + NADH + H+ (R04065, EC 1.2.1.3). Catalysed by aldehyde dehydrogenase (NAD+): L201_003827 (91094497), L201_006349 (91097018), L201_007487 (91098155); aldehyde dehydrogenase family 7 member A1: L201_007076 (91097745).
* Carnosine => beta-Alanyl-N(pi)-methyl-L-histidine. S-Adenosyl-L-methionine + Carnosine <=> S-Adenosyl-L-homocysteine + beta-Alanyl-N(pi)-methyl-L-histidine (R02144, EC 2.1.1.22). Catalysed by carnosine N-methyltransferase: L201_007049 (91097718).

Name of this pathway: Histidine metabolism - Kwoniella dendrophila
KEGG pathway kep00340
Class: Metabolism > Amino acid metabolism

## Modules complete in this genome
* Histidine biosynthesis, PRPP => histidine (M00026)
